One subsystem of Lelliottia_amnigena_S34_bc34_testmultiplegenomes (TheMEMOLab/SalmonMicrobialGenomeAtlas_SMGA), a genome-scale metabolic model of Lelliottia amnigena: 156 reactions and 127 genes.

1. Demand for ATP, Cytosolic
   ATP + H2O => ADP + H+ + phosphate  (cytosol)

2. DNA replication
   => DNA replication  (cytosol)
   Genes: Lelliottia_amnigena_S34_bc34__testmultiplegenomes.RAST.CDS.5800 or ((Lelliottia_amnigena_S34_bc34__testmultiplegenomes.RAST.CDS.5172 or Lelliottia_amnigena_S34_bc34__testmultiplegenomes.RAST.CDS.5171) and (Lelliottia_amnigena_S34_bc34__testmultiplegenomes.RAST.CDS.6009 or Lelliottia_amnigena_S34_bc34__testmultiplegenomes.RAST.CDS.6010) and Lelliottia_amnigena_S34_bc34__testmultiplegenomes.RAST.CDS.4835 and Lelliottia_amnigena_S34_bc34__testmultiplegenomes.RAST.CDS.4837 and Lelliottia_amnigena_S34_bc34__testmultiplegenomes.RAST.CDS.2006 and (Lelliottia_amnigena_S34_bc34__testmultiplegenomes.RAST.CDS.230 or Lelliottia_amnigena_S34_bc34__testmultiplegenomes.RAST.CDS.231) and (Lelliottia_amnigena_S34_bc34__testmultiplegenomes.RAST.CDS.830 or Lelliottia_amnigena_S34_bc34__testmultiplegenomes.RAST.CDS.831) and (Lelliottia_amnigena_S34_bc34__testmultiplegenomes.RAST.CDS.4676 or Lelliottia_amnigena_S34_bc34__testmultiplegenomes.RAST.CDS.4678 or Lelliottia_amnigena_S34_bc34__testmultiplegenomes.RAST.CDS.4677) and (Lelliottia_amnigena_S34_bc34__testmultiplegenomes.RAST.CDS.2945 or Lelliottia_amnigena_S34_bc34__testmultiplegenomes.RAST.CDS.2944) and Lelliottia_amnigena_S34_bc34__testmultiplegenomes.RAST.CDS.5774 and Lelliottia_amnigena_S34_bc34__testmultiplegenomes.RAST.CDS.4834) or (Lelliottia_amnigena_S34_bc34__testmultiplegenomes.RAST.CDS.2629 or Lelliottia_amnigena_S34_bc34__testmultiplegenomes.RAST.CDS.2346) or (Lelliottia_amnigena_S34_bc34__testmultiplegenomes.RAST.CDS.5629 or Lelliottia_amnigena_S34_bc34__testmultiplegenomes.RAST.CDS.5630) or Lelliottia_amnigena_S34_bc34__testmultiplegenomes.RAST.CDS.5528 or Lelliottia_amnigena_S34_bc34__testmultiplegenomes.RAST.CDS.4123 or Lelliottia_amnigena_S34_bc34__testmultiplegenomes.RAST.CDS.3947

3. Protein biosynthesis
   => Protein biosynthesis  (cytosol)
   Genes: (Lelliottia_amnigena_S34_bc34__testmultiplegenomes.RAST.CDS.5033 and Lelliottia_amnigena_S34_bc34__testmultiplegenomes.RAST.CDS.5032 and Lelliottia_amnigena_S34_bc34__testmultiplegenomes.RAST.CDS.4243 and Lelliottia_amnigena_S34_bc34__testmultiplegenomes.RAST.CDS.4257 and Lelliottia_amnigena_S34_bc34__testmultiplegenomes.RAST.CDS.4242 and Lelliottia_amnigena_S34_bc34__testmultiplegenomes.RAST.CDS.4124 and Lelliottia_amnigena_S34_bc34__testmultiplegenomes.RAST.CDS.4274 and (Lelliottia_amnigena_S34_bc34__testmultiplegenomes.RAST.CDS.3696 or Lelliottia_amnigena_S34_bc34__testmultiplegenomes.RAST.CDS.3695 or Lelliottia_amnigena_S34_bc34__testmultiplegenomes.RAST.CDS.3697) and Lelliottia_amnigena_S34_bc34__testmultiplegenomes.RAST.CDS.1007 and Lelliottia_amnigena_S34_bc34__testmultiplegenomes.RAST.CDS.4260 and Lelliottia_amnigena_S34_bc34__testmultiplegenomes.RAST.CDS.5759 and Lelliottia_amnigena_S34_bc34__testmultiplegenomes.RAST.CDS.4254 and Lelliottia_amnigena_S34_bc34__testmultiplegenomes.RAST.CDS.3484 and (Lelliottia_amnigena_S34_bc34__testmultiplegenomes.RAST.CDS.3188 or Lelliottia_amnigena_S34_bc34__testmultiplegenomes.RAST.CDS.3186 or Lelliottia_amnigena_S34_bc34__testmultiplegenomes.RAST.CDS.3187) and Lelliottia_amnigena_S34_bc34__testmultiplegenomes.RAST.CDS.3310 and Lelliottia_amnigena_S34_bc34__testmultiplegenomes.RAST.CDS.4263 and Lelliottia_amnigena_S34_bc34__testmultiplegenomes.RAST.CDS.4248 and (Lelliottia_amnigena_S34_bc34__testmultiplegenomes.RAST.CDS.4317 or Lelliottia_amnigena_S34_bc34__testmultiplegenomes.RAST.CDS.4316 or Lelliottia_amnigena_S34_bc34__testmultiplegenomes.RAST.CDS.5480) and (Lelliottia_amnigena_S34_bc34__testmultiplegenomes.RAST.CDS.583 or Lelliottia_amnigena_S34_bc34__testmultiplegenomes.RAST.CDS.584) and (Lelliottia_amnigena_S34_bc34__testmultiplegenomes.RAST.CDS.2395 or Lelliottia_amnigena_S34_bc34__testmultiplegenomes.RAST.CDS.2396) and Lelliottia_amnigena_S34_bc34__testmultiplegenomes.RAST.CDS.5075 and Lelliottia_amnigena_S34_bc34__testmultiplegenomes.RAST.CDS.5333 and Lelliottia_amnigena_S34_bc34__testmultiplegenomes.RAST.CDS.4092 and Lelliottia_amnigena_S34_bc34__testmultiplegenomes.RAST.CDS.4262 and (Lelliottia_amnigena_S34_bc34__testmultiplegenomes.RAST.CDS.1011 or Lelliottia_amnigena_S34_bc34__testmultiplegenomes.RAST.CDS.1012) and Lelliottia_amnigena_S34_bc34__testmultiplegenomes.RAST.CDS.4264 and Lelliottia_amnigena_S34_bc34__testmultiplegenomes.RAST.CDS.1159 and Lelliottia_amnigena_S34_bc34__testmultiplegenomes.RAST.CDS.4093 and Lelliottia_amnigena_S34_bc34__testmultiplegenomes.RAST.CDS.3946 and Lelliottia_amnigena_S34_bc34__testmultiplegenomes.RAST.CDS.4247 and Lelliottia_amnigena_S34_bc34__testmultiplegenomes.RAST.CDS.4250 and Lelliottia_amnigena_S34_bc34__testmultiplegenomes.RAST.CDS.4149 and (Lelliottia_amnigena_S34_bc34__testmultiplegenomes.RAST.CDS.25 or Lelliottia_amnigena_S34_bc34__testmultiplegenomes.RAST.CDS.24) and (Lelliottia_amnigena_S34_bc34__testmultiplegenomes.RAST.CDS.234 or Lelliottia_amnigena_S34_bc34__testmultiplegenomes.RAST.CDS.233) and Lelliottia_amnigena_S34_bc34__testmultiplegenomes.RAST.CDS.4246 and Lelliottia_amnigena_S34_bc34__testmultiplegenomes.RAST.CDS.5074 and Lelliottia_amnigena_S34_bc34__testmultiplegenomes.RAST.CDS.4241 and Lelliottia_amnigena_S34_bc34__testmultiplegenomes.RAST.CDS.4256 and Lelliottia_amnigena_S34_bc34__testmultiplegenomes.RAST.CDS.5332 and Lelliottia_amnigena_S34_bc34__testmultiplegenomes.RAST.CDS.4255 and Lelliottia_amnigena_S34_bc34__testmultiplegenomes.RAST.CDS.2821 and Lelliottia_amnigena_S34_bc34__testmultiplegenomes.RAST.CDS.813 and Lelliottia_amnigena_S34_bc34__testmultiplegenomes.RAST.CDS.4249 and (Lelliottia_amnigena_S34_bc34__testmultiplegenomes.RAST.CDS.5600 or Lelliottia_amnigena_S34_bc34__testmultiplegenomes.RAST.CDS.5599) and Lelliottia_amnigena_S34_bc34__testmultiplegenomes.RAST.CDS.541 and (Lelliottia_amnigena_S34_bc34__testmultiplegenomes.RAST.CDS.3082 or Lelliottia_amnigena_S34_bc34__testmultiplegenomes.RAST.CDS.3081) and (Lelliottia_amnigena_S34_bc34__testmultiplegenomes.RAST.CDS.4244 or Lelliottia_amnigena_S34_bc34__testmultiplegenomes.RAST.CDS.5991) and Lelliottia_amnigena_S34_bc34__testmultiplegenomes.RAST.CDS.2385 and Lelliottia_amnigena_S34_bc34__testmultiplegenomes.RAST.CDS.4273 and Lelliottia_amnigena_S34_bc34__testmultiplegenomes.RAST.CDS.3313 and (Lelliottia_amnigena_S34_bc34__testmultiplegenomes.RAST.CDS.4675 or Lelliottia_amnigena_S34_bc34__testmultiplegenomes.RAST.CDS.5990) and Lelliottia_amnigena_S34_bc34__testmultiplegenomes.RAST.CDS.4959 and Lelliottia_amnigena_S34_bc34__testmultiplegenomes.RAST.CDS.4233 and Lelliottia_amnigena_S34_bc34__testmultiplegenomes.RAST.CDS.4958 and Lelliottia_amnigena_S34_bc34__testmultiplegenomes.RAST.CDS.4265 and Lelliottia_amnigena_S34_bc34__testmultiplegenomes.RAST.CDS.1009 and Lelliottia_amnigena_S34_bc34__testmultiplegenomes.RAST.CDS.1013 and Lelliottia_amnigena_S34_bc34__testmultiplegenomes.RAST.CDS.1010 and Lelliottia_amnigena_S34_bc34__testmultiplegenomes.RAST.CDS.4833 and Lelliottia_amnigena_S34_bc34__testmultiplegenomes.RAST.CDS.5597 and Lelliottia_amnigena_S34_bc34__testmultiplegenomes.RAST.CDS.4258 and Lelliottia_amnigena_S34_bc34__testmultiplegenomes.RAST.CDS.4261 and Lelliottia_amnigena_S34_bc34__testmultiplegenomes.RAST.CDS.4266 and Lelliottia_amnigena_S34_bc34__testmultiplegenomes.RAST.CDS.4068 and Lelliottia_amnigena_S34_bc34__testmultiplegenomes.RAST.CDS.4251 and (Lelliottia_amnigena_S34_bc34__testmultiplegenomes.RAST.CDS.4252 or Lelliottia_amnigena_S34_bc34__testmultiplegenomes.RAST.CDS.4253) and Lelliottia_amnigena_S34_bc34__testmultiplegenomes.RAST.CDS.5330 and Lelliottia_amnigena_S34_bc34__testmultiplegenomes.RAST.CDS.4259 and Lelliottia_amnigena_S34_bc34__testmultiplegenomes.RAST.CDS.4239 and Lelliottia_amnigena_S34_bc34__testmultiplegenomes.RAST.CDS.4150) or Lelliottia_amnigena_S34_bc34__testmultiplegenomes.RAST.CDS.5780 or Lelliottia_amnigena_S34_bc34__testmultiplegenomes.RAST.CDS.2920 or Lelliottia_amnigena_S34_bc34__testmultiplegenomes.RAST.CDS.5073 or Lelliottia_amnigena_S34_bc34__testmultiplegenomes.RAST.CDS.5076

4. RNA transcription
   => RNA transcription  (cytosol)
   Genes: Lelliottia_amnigena_S34_bc34__testmultiplegenomes.RAST.CDS.4832 and Lelliottia_amnigena_S34_bc34__testmultiplegenomes.RAST.CDS.3948 and (Lelliottia_amnigena_S34_bc34__testmultiplegenomes.RAST.CDS.3036 or Lelliottia_amnigena_S34_bc34__testmultiplegenomes.RAST.CDS.3037 or Lelliottia_amnigena_S34_bc34__testmultiplegenomes.RAST.CDS.3035) and (Lelliottia_amnigena_S34_bc34__testmultiplegenomes.RAST.CDS.5077 or Lelliottia_amnigena_S34_bc34__testmultiplegenomes.RAST.CDS.5078) and (Lelliottia_amnigena_S34_bc34__testmultiplegenomes.RAST.CDS.4073 or Lelliottia_amnigena_S34_bc34__testmultiplegenomes.RAST.CDS.4074) and (Lelliottia_amnigena_S34_bc34__testmultiplegenomes.RAST.CDS.5077 or Lelliottia_amnigena_S34_bc34__testmultiplegenomes.RAST.CDS.5078) and Lelliottia_amnigena_S34_bc34__testmultiplegenomes.RAST.CDS.3266 and Lelliottia_amnigena_S34_bc34__testmultiplegenomes.RAST.CDS.4240

Boundary reactions, cytosol, leaves the system: 5-deoxyribose; 5-Methylthio-D-ribose; Hydroquinone; KDO(2)-lipid IV(A) with laurate.

Boundary reactions, cytosol, both ways: 4,5-dihydroxy-2,3-pentanedione; Produced biomass.

Boundary reactions, extracellular space, both ways: 2-Dehydro-3-deoxy-D-gluconate; Acetate; Acetaldehyde; N-acetyl-D-glucosamine; Adenine; Adenosine; Adenosylcobalamin; 2-Oxoglutarate; D-alanine; L-alanine; D-Alanyl-D-alanine; L-arabinose; Arbutin; L-arginine; L-asparagine; L-aspartate; Biotin; butanesulfonate; benzoate; Benzamide; calcium(2+); Cob(I)alamin; Cadmium; cellobiose; L-cysteinylglycine; Citrate; Chloride; Carbon dioxide; Co2+; Cu2+; Cytidine; 2-deoxyadenosine; Deoxycytidine; Deoxyguanosine; Deoxyinosine; Deoxyuridine; ethanesulfonate; Ethanol; Fe2+; Fe3+; Ferrichrome; Formate; D-Fructose; L-Fucose 1-phosphate; Fumarate; D-Glucose 6-phosphate; D-Galactose; D-Galactonate; galactitol; D-Galacturonate; D-Glucosamine; glycolaldehyde; D-glucose; D-gluconate; D-glucarate(2-); D-glucuronate; L-glutamine; L-glutamate; Glycine; glycine betaine; Glycerol; Glycerol 3-phosphate; Gly-Cys; Guanosine; Reduced glutathione; proton; Water; Hexadecanoate (n-C16:0); hexanesulfonate; Hg2+; L-histidine; Hypoxanthine; L-isoleucine; Inosine; Isethionic acid; potassium; D-lactate; L-lactate; Lactose; L-leucine; L-lysine; D-Malate; L-malate; Maltose; Maltohexaose; maltotriose; D-Mannose; D-Mannose 6-phosphate; mannotriose (beta-1,4); D-Methionine; L-methionine; L-methionine-R-sulfoxide; L-Methionine Sulfoxide; magnesium; Mn2+; D-Mannitol; methanesulfonate; Sodium; Ammonium; nickel; NMN; Nitrite; Nitrate; O2; octadecanoate (n-C18:0); Ornithine; Lead; L-phenylalanine; Protoheme; hydrogenphosphate; (R)-Pantothenate; Diphosphate; Phenylpropanoate; Phosphonate; L-proline; Putrescine; Pyruvate; D-ribose; L-Rhamnose; Salicin; D-glucitol; D-serine; L-serine; Siroheme; Shikimate; sulfate; Spermidine; Stachyose; Succinate; Sucrose; sulfoacetate; Thiamin; L-threonine; Thymine; Thymidine; Trehalose; L-tryptophan; thiosulfate(2-); tetradecanoate (n-C14:0); L-tyrosine; uracil; Uridine; L-valine; Xanthine; aldehydo-D-xylose; Zinc.

Genes: Lelliottia_amnigena_S34_bc34__testmultiplegenomes.RAST.CDS.5800, Lelliottia_amnigena_S34_bc34__testmultiplegenomes.RAST.CDS.5172, Lelliottia_amnigena_S34_bc34__testmultiplegenomes.RAST.CDS.5171, Lelliottia_amnigena_S34_bc34__testmultiplegenomes.RAST.CDS.6009, Lelliottia_amnigena_S34_bc34__testmultiplegenomes.RAST.CDS.6010, Lelliottia_amnigena_S34_bc34__testmultiplegenomes.RAST.CDS.4835, Lelliottia_amnigena_S34_bc34__testmultiplegenomes.RAST.CDS.4837, Lelliottia_amnigena_S34_bc34__testmultiplegenomes.RAST.CDS.2006, Lelliottia_amnigena_S34_bc34__testmultiplegenomes.RAST.CDS.230, Lelliottia_amnigena_S34_bc34__testmultiplegenomes.RAST.CDS.231, Lelliottia_amnigena_S34_bc34__testmultiplegenomes.RAST.CDS.830, Lelliottia_amnigena_S34_bc34__testmultiplegenomes.RAST.CDS.831, Lelliottia_amnigena_S34_bc34__testmultiplegenomes.RAST.CDS.4676, Lelliottia_amnigena_S34_bc34__testmultiplegenomes.RAST.CDS.4678, Lelliottia_amnigena_S34_bc34__testmultiplegenomes.RAST.CDS.4677, Lelliottia_amnigena_S34_bc34__testmultiplegenomes.RAST.CDS.2945, Lelliottia_amnigena_S34_bc34__testmultiplegenomes.RAST.CDS.2944, Lelliottia_amnigena_S34_bc34__testmultiplegenomes.RAST.CDS.5774, Lelliottia_amnigena_S34_bc34__testmultiplegenomes.RAST.CDS.4834, Lelliottia_amnigena_S34_bc34__testmultiplegenomes.RAST.CDS.2629, Lelliottia_amnigena_S34_bc34__testmultiplegenomes.RAST.CDS.2346, Lelliottia_amnigena_S34_bc34__testmultiplegenomes.RAST.CDS.5629, Lelliottia_amnigena_S34_bc34__testmultiplegenomes.RAST.CDS.5630, Lelliottia_amnigena_S34_bc34__testmultiplegenomes.RAST.CDS.5528, Lelliottia_amnigena_S34_bc34__testmultiplegenomes.RAST.CDS.4123, Lelliottia_amnigena_S34_bc34__testmultiplegenomes.RAST.CDS.3947, Lelliottia_amnigena_S34_bc34__testmultiplegenomes.RAST.CDS.5033, Lelliottia_amnigena_S34_bc34__testmultiplegenomes.RAST.CDS.5032, Lelliottia_amnigena_S34_bc34__testmultiplegenomes.RAST.CDS.4243, Lelliottia_amnigena_S34_bc34__testmultiplegenomes.RAST.CDS.4257, Lelliottia_amnigena_S34_bc34__testmultiplegenomes.RAST.CDS.4242, Lelliottia_amnigena_S34_bc34__testmultiplegenomes.RAST.CDS.4124, Lelliottia_amnigena_S34_bc34__testmultiplegenomes.RAST.CDS.4274, Lelliottia_amnigena_S34_bc34__testmultiplegenomes.RAST.CDS.3696, Lelliottia_amnigena_S34_bc34__testmultiplegenomes.RAST.CDS.3695, Lelliottia_amnigena_S34_bc34__testmultiplegenomes.RAST.CDS.3697, Lelliottia_amnigena_S34_bc34__testmultiplegenomes.RAST.CDS.1007, Lelliottia_amnigena_S34_bc34__testmultiplegenomes.RAST.CDS.4260, Lelliottia_amnigena_S34_bc34__testmultiplegenomes.RAST.CDS.5759, Lelliottia_amnigena_S34_bc34__testmultiplegenomes.RAST.CDS.4254, Lelliottia_amnigena_S34_bc34__testmultiplegenomes.RAST.CDS.3484, Lelliottia_amnigena_S34_bc34__testmultiplegenomes.RAST.CDS.3188, Lelliottia_amnigena_S34_bc34__testmultiplegenomes.RAST.CDS.3186, Lelliottia_amnigena_S34_bc34__testmultiplegenomes.RAST.CDS.3187, Lelliottia_amnigena_S34_bc34__testmultiplegenomes.RAST.CDS.3310, Lelliottia_amnigena_S34_bc34__testmultiplegenomes.RAST.CDS.4263, Lelliottia_amnigena_S34_bc34__testmultiplegenomes.RAST.CDS.4248, Lelliottia_amnigena_S34_bc34__testmultiplegenomes.RAST.CDS.4317, Lelliottia_amnigena_S34_bc34__testmultiplegenomes.RAST.CDS.4316, Lelliottia_amnigena_S34_bc34__testmultiplegenomes.RAST.CDS.5480, Lelliottia_amnigena_S34_bc34__testmultiplegenomes.RAST.CDS.583, Lelliottia_amnigena_S34_bc34__testmultiplegenomes.RAST.CDS.584, Lelliottia_amnigena_S34_bc34__testmultiplegenomes.RAST.CDS.2395, Lelliottia_amnigena_S34_bc34__testmultiplegenomes.RAST.CDS.2396, Lelliottia_amnigena_S34_bc34__testmultiplegenomes.RAST.CDS.5075, Lelliottia_amnigena_S34_bc34__testmultiplegenomes.RAST.CDS.5333, Lelliottia_amnigena_S34_bc34__testmultiplegenomes.RAST.CDS.4092, Lelliottia_amnigena_S34_bc34__testmultiplegenomes.RAST.CDS.4262, Lelliottia_amnigena_S34_bc34__testmultiplegenomes.RAST.CDS.1011, Lelliottia_amnigena_S34_bc34__testmultiplegenomes.RAST.CDS.1012, Lelliottia_amnigena_S34_bc34__testmultiplegenomes.RAST.CDS.4264, Lelliottia_amnigena_S34_bc34__testmultiplegenomes.RAST.CDS.1159, Lelliottia_amnigena_S34_bc34__testmultiplegenomes.RAST.CDS.4093, Lelliottia_amnigena_S34_bc34__testmultiplegenomes.RAST.CDS.3946, Lelliottia_amnigena_S34_bc34__testmultiplegenomes.RAST.CDS.4247, Lelliottia_amnigena_S34_bc34__testmultiplegenomes.RAST.CDS.4250, Lelliottia_amnigena_S34_bc34__testmultiplegenomes.RAST.CDS.4149, Lelliottia_amnigena_S34_bc34__testmultiplegenomes.RAST.CDS.25, Lelliottia_amnigena_S34_bc34__testmultiplegenomes.RAST.CDS.24, Lelliottia_amnigena_S34_bc34__testmultiplegenomes.RAST.CDS.234, Lelliottia_amnigena_S34_bc34__testmultiplegenomes.RAST.CDS.233, Lelliottia_amnigena_S34_bc34__testmultiplegenomes.RAST.CDS.4246, Lelliottia_amnigena_S34_bc34__testmultiplegenomes.RAST.CDS.5074, Lelliottia_amnigena_S34_bc34__testmultiplegenomes.RAST.CDS.4241, Lelliottia_amnigena_S34_bc34__testmultiplegenomes.RAST.CDS.4256, Lelliottia_amnigena_S34_bc34__testmultiplegenomes.RAST.CDS.5332, Lelliottia_amnigena_S34_bc34__testmultiplegenomes.RAST.CDS.4255, Lelliottia_amnigena_S34_bc34__testmultiplegenomes.RAST.CDS.2821, Lelliottia_amnigena_S34_bc34__testmultiplegenomes.RAST.CDS.813, Lelliottia_amnigena_S34_bc34__testmultiplegenomes.RAST.CDS.4249, Lelliottia_amnigena_S34_bc34__testmultiplegenomes.RAST.CDS.5600, Lelliottia_amnigena_S34_bc34__testmultiplegenomes.RAST.CDS.5599, Lelliottia_amnigena_S34_bc34__testmultiplegenomes.RAST.CDS.541, Lelliottia_amnigena_S34_bc34__testmultiplegenomes.RAST.CDS.3082, Lelliottia_amnigena_S34_bc34__testmultiplegenomes.RAST.CDS.3081, Lelliottia_amnigena_S34_bc34__testmultiplegenomes.RAST.CDS.4244, Lelliottia_amnigena_S34_bc34__testmultiplegenomes.RAST.CDS.5991, Lelliottia_amnigena_S34_bc34__testmultiplegenomes.RAST.CDS.2385, Lelliottia_amnigena_S34_bc34__testmultiplegenomes.RAST.CDS.4273, Lelliottia_amnigena_S34_bc34__testmultiplegenomes.RAST.CDS.3313, Lelliottia_amnigena_S34_bc34__testmultiplegenomes.RAST.CDS.4675, Lelliottia_amnigena_S34_bc34__testmultiplegenomes.RAST.CDS.5990, Lelliottia_amnigena_S34_bc34__testmultiplegenomes.RAST.CDS.4959, Lelliottia_amnigena_S34_bc34__testmultiplegenomes.RAST.CDS.4233, Lelliottia_amnigena_S34_bc34__testmultiplegenomes.RAST.CDS.4958, Lelliottia_amnigena_S34_bc34__testmultiplegenomes.RAST.CDS.4265, Lelliottia_amnigena_S34_bc34__testmultiplegenomes.RAST.CDS.1009, Lelliottia_amnigena_S34_bc34__testmultiplegenomes.RAST.CDS.1013, Lelliottia_amnigena_S34_bc34__testmultiplegenomes.RAST.CDS.1010, Lelliottia_amnigena_S34_bc34__testmultiplegenomes.RAST.CDS.4833, Lelliottia_amnigena_S34_bc34__testmultiplegenomes.RAST.CDS.5597, Lelliottia_amnigena_S34_bc34__testmultiplegenomes.RAST.CDS.4258, Lelliottia_amnigena_S34_bc34__testmultiplegenomes.RAST.CDS.4261, Lelliottia_amnigena_S34_bc34__testmultiplegenomes.RAST.CDS.4266, Lelliottia_amnigena_S34_bc34__testmultiplegenomes.RAST.CDS.4068, Lelliottia_amnigena_S34_bc34__testmultiplegenomes.RAST.CDS.4251, Lelliottia_amnigena_S34_bc34__testmultiplegenomes.RAST.CDS.4252, Lelliottia_amnigena_S34_bc34__testmultiplegenomes.RAST.CDS.4253, Lelliottia_amnigena_S34_bc34__testmultiplegenomes.RAST.CDS.5330, Lelliottia_amnigena_S34_bc34__testmultiplegenomes.RAST.CDS.4259, Lelliottia_amnigena_S34_bc34__testmultiplegenomes.RAST.CDS.4239, Lelliottia_amnigena_S34_bc34__testmultiplegenomes.RAST.CDS.4150, Lelliottia_amnigena_S34_bc34__testmultiplegenomes.RAST.CDS.5780, Lelliottia_amnigena_S34_bc34__testmultiplegenomes.RAST.CDS.2920, Lelliottia_amnigena_S34_bc34__testmultiplegenomes.RAST.CDS.5073, Lelliottia_amnigena_S34_bc34__testmultiplegenomes.RAST.CDS.5076, Lelliottia_amnigena_S34_bc34__testmultiplegenomes.RAST.CDS.4832, Lelliottia_amnigena_S34_bc34__testmultiplegenomes.RAST.CDS.3948, Lelliottia_amnigena_S34_bc34__testmultiplegenomes.RAST.CDS.3036, Lelliottia_amnigena_S34_bc34__testmultiplegenomes.RAST.CDS.3037, Lelliottia_amnigena_S34_bc34__testmultiplegenomes.RAST.CDS.3035, Lelliottia_amnigena_S34_bc34__testmultiplegenomes.RAST.CDS.5077, Lelliottia_amnigena_S34_bc34__testmultiplegenomes.RAST.CDS.5078, Lelliottia_amnigena_S34_bc34__testmultiplegenomes.RAST.CDS.4073, Lelliottia_amnigena_S34_bc34__testmultiplegenomes.RAST.CDS.4074, Lelliottia_amnigena_S34_bc34__testmultiplegenomes.RAST.CDS.3266, Lelliottia_amnigena_S34_bc34__testmultiplegenomes.RAST.CDS.4240

Subsystem: Exchange/demand reaction